L-tryptophan biosynthesis in Defluviitalea raffinosedens

Class: Amino-acid biosynthesis. Proteins placed by automatic annotation (unreviewed entries).

Sub-pathway: L-tryptophan from chorismate
Step 1 of 5: anthranilate synthase (EC 4.1.3.27). Genes: trpE (GND95_10370, A0A7C8HHC3)
  chorismate + L-glutamine = anthranilate + pyruvate + L-glutamate + H(+) [RHEA:21732]
Step 2 of 5: anthranilate phosphoribosyltransferase (EC 2.4.2.18). Genes: trpD (GND95_10360, A0A7C8LSH3)
  N-(5-phospho-beta-D-ribosyl)anthranilate + diphosphate = 5-phospho-alpha-D-ribose 1-diphosphate + anthranilate [RHEA:11768]
Step 3 of 5: phosphoribosylanthranilate isomerase (EC 5.3.1.24). Genes: trpF (GND95_10350, A0A7C8HDW2)
  N-(5-phospho-beta-D-ribosyl)anthranilate = 1-(2-carboxyphenylamino)-1-deoxy-D-ribulose 5-phosphate [RHEA:21540]
Step 4 of 5: indole-3-glycerol-phosphate synthase (EC 4.1.1.48). Genes: trpC (GND95_10355, A0A7C8LP59)
  1-(2-carboxyphenylamino)-1-deoxy-D-ribulose 5-phosphate + H(+) = (1S,2R)-1-C-(indol-3-yl)glycerol 3-phosphate + CO2 + H2O [RHEA:23476]
Step 5 of 5: tryptophan synthase (EC 4.2.1.20). Genes: trpB (GND95_10345, A0A7C8HG11), trpA (GND95_10340, A0A7C8LIM8)
  (1S,2R)-1-C-(indol-3-yl)glycerol 3-phosphate + L-serine = D-glyceraldehyde 3-phosphate + L-tryptophan + H2O [RHEA:10532]
